Organism: Triticum turgidum
Source: MapMan bin assignment (PLAZA 5.0)

Genes assigned to this bin (1):
- TRITD5Av1G228840

MapMan bin: Protein biosynthesis > organelle machinery > mitochondrial ribosome > large ribosomal subunit proteome > component mtRPL36
Identifier: 17.7.1.1.29
Parent bin: Protein biosynthesis > organelle machinery > mitochondrial ribosome > large ribosomal subunit proteome
